# Amino acid metabolism > biosynthesis > shikimate family > tryptophan > phosphoribosyanthranilate isomerase

Organism: Secale cereale
Source: MapMan bin assignment (PLAZA 5.0)

Genes assigned to this bin (1):
- GWHGASIY039793

Identifier: 4.1.5.3.3
Parent bin: Amino acid metabolism > biosynthesis > shikimate family > tryptophan
